Organism: Ralstonia pseudosolanacearum GMI1000. Proteins placed by automatic annotation (unreviewed entries).

Sub-pathway: (S)-tetrahydrodipicolinate from L-aspartate
Step 1 of 4: aspartate kinase (EC 2.7.2.4). Genes: lysC (RSc1171, Q8Y073)
  L-aspartate + ATP = 4-phospho-L-aspartate + ADP [RHEA:23776]
Step 2 of 4: aspartate-semialdehyde dehydrogenase (EC 1.2.1.11). Genes: asd (RSc1987, Q8XXX6)
  L-aspartate 4-semialdehyde + phosphate + NADP(+) = 4-phospho-L-aspartate + NADPH + H(+) [RHEA:24284]
Step 3 of 4: 4-hydroxy-tetrahydrodipicolinate synthase (EC 4.3.3.7). Genes: dapA (RSc0665, Q8Y1M5)
  L-aspartate 4-semialdehyde + pyruvate = (2S,4S)-4-hydroxy-2,3,4,5-tetrahydrodipicolinate + H2O + H(+) [RHEA:34171]

Sub-pathway: L-lysine from DL-2,6-diaminopimelate
Step 1 of 1: diaminopimelate decarboxylase (EC 4.1.1.20). Genes: lysA (RSc2979, Q8XV52)
  meso-2,6-diaminopimelate + H(+) = L-lysine + CO2 [RHEA:15101]

Pathway: L-lysine biosynthesis via DAP pathway (amino-acid biosynthesis) in Ralstonia pseudosolanacearum GMI1000.
